Organism: Aquilegia oxysepala
Source: MapMan bin assignment (PLAZA 5.0)

Genes assigned to this bin (1):
- Aqoxy2G01687_Aqoxy2G01688

MapMan bin: Chromatin organisation > DNA methylation > RNA-directed DNA methylation (RdDM) pathway > RNA polymerase-V auxiliary factor (KTF1/SPT5L)
Identifier: 12.5.1.5
Parent bin: Chromatin organisation > DNA methylation > RNA-directed DNA methylation (RdDM) pathway
